Organism: Gracilariopsis chorda. Proteins placed by automatic annotation (unreviewed entries).

Sub-pathway: L-histidine from 5-phospho-alpha-D-ribose 1-diphosphate
Step 1 of 9: ATP phosphoribosyltransferase (EC 2.4.2.17). Genes: BWQ96_01514 (A0A2V3J3G7)
  1-(5-phospho-beta-D-ribosyl)-ATP + diphosphate = 5-phospho-alpha-D-ribose 1-diphosphate + ATP [RHEA:18473]
Step 2 of 9: phosphoribosyl-ATP diphosphatase (EC 3.6.1.31). Genes: BWQ96_02473 (A0A2V3J068)
  1-(5-phospho-beta-D-ribosyl)-ATP + H2O = 1-(5-phospho-beta-D-ribosyl)-5'-AMP + diphosphate + H(+) [RHEA:22828]
Step 3 of 9: phosphoribosyl-AMP cyclohydrolase (EC 3.5.4.19). Genes: BWQ96_01325 (A0A2V3J316)
  1-(5-phospho-beta-D-ribosyl)-5'-AMP + H2O = 1-(5-phospho-beta-D-ribosyl)-5-[(5-phospho-beta-D-ribosylamino)methylideneamino]imidazole-4-carboxamide [RHEA:20049]
Step 5 of 9: imidazole glycerol-phosphate synthase (EC 4.3.2.10); glutaminase (EC 3.5.1.2). Genes: BWQ96_03193 (A0A2V3IY62)
  5-[(5-phospho-1-deoxy-D-ribulos-1-ylimino)methylamino]-1-(5-phospho-beta-D-ribosyl)imidazole-4-carboxamide + L-glutamine = D-erythro-1-(imidazol-4-yl)glycerol 3-phosphate + 5-amino-1-(5-phospho-beta-D-ribosyl)imidazole-4-carboxamide + L-glutamate + H(+) [RHEA:24793]
  L-glutamine + H2O = L-glutamate + NH4(+) [RHEA:15889]
Step 6 of 9: imidazoleglycerol-phosphate dehydratase (EC 4.2.1.19). Genes: BWQ96_01816 (A0A2V3J1Q6)
  D-erythro-1-(imidazol-4-yl)glycerol 3-phosphate = 3-(imidazol-4-yl)-2-oxopropyl phosphate + H2O [RHEA:11040]

Not placed at a step:
Other members. Genes: BWQ96_08765 (A0A2V3IHH5), BWQ96_06166 (A0A2V3IPS2)

Pathway: L-histidine biosynthesis (amino-acid biosynthesis) in Gracilariopsis chorda.
